Organism: Cronobacter turicensis z3032. Proteins placed by automatic annotation (unreviewed entries).

Sub-pathway: (R)-lactate from methylglyoxal
Step 1 of 2: lactoylglutathione lyase (EC 4.4.1.5). Genes: gloA (Ctu_19820, C9Y3L0)
  (R)-S-lactoylglutathione = methylglyoxal + glutathione [RHEA:19069]
Step 2 of 2: hydroxyacylglutathione hydrolase (EC 3.1.2.6). Genes: gloB (Ctu_08360, C9XWE1)
  an S-(2-hydroxyacyl)glutathione + H2O = a 2-hydroxy carboxylate + glutathione + H(+) [RHEA:21864]

Pathway: methylglyoxal degradation (secondary metabolite metabolism) in Cronobacter turicensis z3032.
